Pathway: Carbon fixation pathways in prokaryotes - Flavobacterium galactosidilyticum
KEGG pathway fgc00720
Organism: Flavobacterium galactosidilyticum (Prokaryotes > Bacteria > Bacteroidota > Flavobacterium)
Derived from the reference map by orthology, which does not show that the pathway is active here.
Class: Metabolism > Energy metabolism

Carbon fixation is an important pathway for autotrophs living in various environments. Plants and cyanobacteria fix CO2 as organic compounds using solar energy mainly by the reductive pentose phosphate cycle (also called Calvin cycle, Calvin-Benson cycle, or Calvin-Benson-Bassham cycle). There are, at least, five additional carbon fixation pathways known to exist in autotrophic bacteria and archaea, which differ in reducing compounds, energy source, and oxygen sensitivity of enzymes. (i) The reductive citric acid cycle (Arnon-Buchanan cycle) is found in microaerophiles and anaerobes, such as green sulfur bacteria. In one complete turn of this cycle, four molecules of CO2 are fixed by the enzymes that are sensitive to oxygen, resulting in the production of one molecule of oxaloacetate, which is itself an intermediate of the cycle. (ii) The reductive acetyl-CoA pathway (Wood-Ljungdahl pathway) is found in strictly anaerobic bacteria and archaea (Proteobacteria, Planctomycetes, Spirochaetes, and Euryarchaeota), some of which are methane-forming. A bifunctional enzyme, carbon monoxide dehydrogenase/acetyl-CoA synthase, catalyzes the reactions from CO2 to CO and from CO2 to a methyl group, and then to generate acetyl-CoA. (iii) The 3-hydroxypropionate bicycle is found in some green non-sulphur bacteria of the family Chloroflexaceae. In one complete turn of this bicycle, three molecules of bicarbonate are converted into one molecule of pyruvate. In addition, this bicycle provides the secondary benefit of useful intermediates for biosynthesis: acetyl-CoA, glyoxylate, and succinyl-CoA. (iv) The hydroxypropionate-hydroxybutyrate cycle is found in aerobic Crenarchaeota, Acidianus, Metallosphaera, and Sulfolobales. Some of the intermediates and the carboxylation reactions are the same as in the 3-hydroxypropionate bicycle. One complete turn of this cycle generates two molecules of acetyl-CoA, one of which is reutilized in the the cycle and the other is removed for cell material biosynthesis. (v) The dicarboxylate-hydroxybutyrate cycle was named after its intermediates: succinate (a kind of dicarboxylate) and hydroxybutyrate. This cycle has been found only in Ignicoccus hospitals, a strictly anaerobic hyperthermophilic archaea. Recent genome study suggests that this cycle may exist in Desulfurococcales (to which Ignicoccus belongs) and Thermoproteales (a taxon close to the origin of archaea). The first half of the cycle, from acetyl-CoA to succinate-CoA, corresponds to the reductive citric acid cycle and the latter half of the cycle, from succinate-CoA to two molecules of acetyl-CoA, corresponds to the hydroxypropionate-hydroxybutyrate cycle.

Phosphate acetyltransferase-acetate kinase pathway, acetyl-CoA => acetate (module M00579, complete in this genome)
Step 1: Acetyl-CoA <=> Acetyl phosphate. Acetyl-CoA + Orthophosphate <=> CoA + Acetyl phosphate (R00230, EC 2.3.1.8). Catalysed by phosphate acetyltransferase: pta (LNP27_12700).
Step 2: Acetyl phosphate <=> Acetate. ATP + Acetate <=> ADP + Acetyl phosphate (R00315, EC 2.7.2.1). Catalysed by acetate kinase: LNP27_12695.

Reductive citrate cycle (Arnon-Buchanan cycle) (module M00173, partly present)
Step 1: Acetyl-CoA => Pyruvate. Reaction R01196 or R10866. No gene is listed for this step.
Step 2: Pyruvate => Phosphoenolpyruvate. Reaction R00199 or R00206. No gene is listed for this step.
Step 3: Phosphoenolpyruvate => Oxaloacetate. Orthophosphate + Oxaloacetate <=> H2O + Phosphoenolpyruvate + CO2 (R00345, EC 4.1.1.31). Catalysed by phosphoenolpyruvate carboxylase: LNP27_11400.
Step 4: Oxaloacetate => (S)-Malate. (S)-Malate + NAD+ <=> Oxaloacetate + NADH + H+ (R00342, EC 1.1.1.37). Catalysed by malate dehydrogenase: mdh (LNP27_00220).
Step 5: (S)-Malate <=> Fumarate. (S)-Malate <=> Fumarate + H2O (R01082, EC 4.2.1.2). Catalysed by fumarate hydratase, class II: fumC (LNP27_13095).
Step 6: Fumarate <=> Succinate. Quinone + Succinate <=> Hydroquinone + Fumarate (R02164, EC 1.3.5.1). Catalysed by succinate dehydrogenase flavoprotein subunit: LNP27_03025; succinate dehydrogenase iron-sulfur subunit: LNP27_03020; succinate dehydrogenase cytochrome b subunit: LNP27_03030.
Step 7: Succinate => Succinyl-CoA. ATP + Succinate + CoA <=> ADP + Orthophosphate + Succinyl-CoA (R00405, EC 6.2.1.5). Catalysed by succinyl-CoA synthetase alpha subunit: sucD (LNP27_11895); succinyl-CoA synthetase beta subunit: sucC (LNP27_13695).
Step 8: Succinyl-CoA => 2-Oxoglutarate. Reaction R01197. No gene is listed for this step.
Step 9: 2-Oxoglutarate => Isocitrate. Isocitrate + NADP+ <=> 2-Oxoglutarate + CO2 + NADPH + H+ (R00267, EC 1.1.1.42). Catalysed by isocitrate dehydrogenase: LNP27_13615.
Step 10: Isocitrate => cis-Aconitate. Isocitrate <=> cis-Aconitate + H2O (R01900, EC 4.2.1.3). Catalysed by aconitate hydratase 2 / 2-methylisocitrate dehydratase: LNP27_00555; aconitate hydratase A / 2-methylisocitrate dehydratase: LNP27_00550.
Step 11: cis-Aconitate => Citrate. Citrate <=> cis-Aconitate + H2O (R01325, EC 4.2.1.3). Catalysed by aconitate hydratase 2 / 2-methylisocitrate dehydratase: LNP27_00555; aconitate hydratase A / 2-methylisocitrate dehydratase: LNP27_00550.
Step 12: Citrate => (3S)-Citryl-CoA. Reaction R01322. No gene is listed for this step.
Step 13: (3S)-Citryl-CoA => Oxaloacetate + Acetyl-CoA. Reaction R00354. No gene is listed for this step.

Further reactions
  Acetyl-CoA => Malonyl-CoA. ATP + Acetyl-CoA + HCO3- <=> ADP + Orthophosphate + Malonyl-CoA (R00742, EC 6.4.1.2). Catalysed by acetyl-CoA carboxylase, biotin carboxylase subunit: accC (LNP27_05210), accC (LNP27_07540); acetyl-CoA carboxylase carboxyl transferase subunit alpha: LNP27_14040; acetyl-CoA carboxylase carboxyl transferase subunit beta: accD (LNP27_02200); acetyl-CoA carboxylase biotin carboxyl carrier protein: accB (LNP27_05205).
  (S)-Methylmalonyl-CoA => (R)-Methylmalonyl-CoA. (R)-Methylmalonyl-CoA <=> (S)-Methylmalonyl-CoA (R02765, EC 5.1.99.1). Catalysed by methylmalonyl-CoA/ethylmalonyl-CoA epimerase: mce (LNP27_05125).
  (R)-Methylmalonyl-CoA <=> Succinyl-CoA (R00833, EC 5.4.99.2). Catalysed by methylmalonyl-CoA mutase: LNP27_00055, scpA (LNP27_00060).
  Acetoacetyl-CoA => Acetyl-CoA. 2 Acetyl-CoA <=> CoA + Acetoacetyl-CoA (R00238, EC 2.3.1.9). Catalysed by acetyl-CoA C-acetyltransferase: LNP27_12885.
  10-Formyltetrahydrofolate => 5,10-Methenyltetrahydrofolate. 5,10-Methenyltetrahydrofolate + H2O <=> 10-Formyltetrahydrofolate + H+ (R01655, EC 3.5.4.9). Catalysed by methylenetetrahydrofolate dehydrogenase (NADP+) / methenyltetrahydrofolate cyclohydrolase: LNP27_14895.
  5,10-Methenyltetrahydrofolate => 5,10-Methylenetetrahydrofolate. 5,10-Methylenetetrahydrofolate + NADP+ <=> 5,10-Methenyltetrahydrofolate + NADPH (R01220, EC 1.5.1.5). Catalysed by methylenetetrahydrofolate dehydrogenase (NADP+) / methenyltetrahydrofolate cyclohydrolase: LNP27_14895.
  5,10-Methylenetetrahydrofolate => 5-Methyltetrahydrofolate. 5-Methyltetrahydrofolate + NAD+ <=> 5,10-Methylenetetrahydrofolate + NADH + H+ (R07168, EC 1.5.1.54). Catalysed by methylenetetrahydrofolate reductase (NADH): metF (LNP27_01995).
  Acetate => Acetyl-CoA. ATP + Acetate + CoA <=> AMP + Diphosphate + Acetyl-CoA (R00235, EC 6.2.1.1). Catalysed by acetyl-CoA synthetase: acs (LNP27_02455), acs (LNP27_11540).

Modules complete in this genome
  Phosphate acetyltransferase-acetate kinase pathway, acetyl-CoA => acetate (M00579)
